Glycosaminoglycan biosynthesis - heparan sulfate / heparin - Hemiscyllium ocellatum (epaulette shark)
KEGG pathway hoc00534
Organism: Hemiscyllium ocellatum (epaulette shark) (Eukaryotes > Animals > other Vertebrates > Cartilaginous fishes)
Genes are placed on KEGG's reference pathway by orthology. The organism may not use every step.
Class: Metabolism > Glycan biosynthesis and metabolism

[Glycosaminoglycan biosynthesis, linkage tetrasaccharide (module M00057, complete in this genome)]
1. [Protein]-L-serine => (Xyl)1 (Ser)1. UDP-D-xylose + [Protein]-L-serine <=> UDP + G00154 (R05925, EC 2.4.2.26). Catalysed by protein xylosyltransferase: xylt1 (132825558), xylt2 (132827709).
2. (Xyl)1 (Ser)1 => (Gal)1 (Xyl)1 (Ser)1. UDP-D-galactose + G00154 <=> UDP + G00155 (R05926, EC 2.4.1.133). Catalysed by xylosylprotein 4-beta-galactosyltransferase: b4galt7 (132823313).
3. (Gal)1 (Xyl)1 (Ser)1 => (Gal)2 (Xyl)1 (Ser)1. UDP-D-galactose + G00155 <=> UDP + G00156 (R05927, EC 2.4.1.134). Catalysed by galactosylxylosylprotein 3-beta-galactosyltransferase: b3galt6 (132833608).
4. (Gal)2 (Xyl)1 (Ser)1 => (Gal)2 (GlcA)1 (Xyl)1 (Ser)1. UDP-D-glucuronate + G00156 <=> UDP + G00157 (R05928, EC 2.4.1.135). Catalysed by galactosylgalactosylxylosylprotein 3-beta-glucuronosyltransferase 3: b3gat3 (132836087).

[Glycosaminoglycan biosynthesis, heparan sulfate backbone (module M00059, complete in this genome)]
1. (Gal)2 (GlcA)1 (Xyl)1 (Ser)1 => (Gal)2 (GlcA)1 (GlcNAc)1 (Xyl)1 (Ser)1. UDP-N-acetyl-D-glucosamine + G00157 <=> UDP + G00162 (R05930, EC 2.4.1.223). Catalysed by alpha-1,4-N-acetylglucosaminyltransferase EXTL2: extl2 (132819002); alpha-1,4-N-acetylglucosaminyltransferase EXTL3: extl3 (132834029).
2. (Gal)2 (GlcA)1 (GlcNAc)1 (Xyl)1 (Ser)1 => (Gal)2 (GlcA)2 (GlcNAc)1 (Xyl)1 (Ser)1. UDP-D-glucuronate + G00162 <=> UDP + G00163 (R05935, EC 2.4.1.225). Catalysed by glucuronyl/N-acetylglucosaminyl transferase EXT1: 132811644, 132829949; glucuronyl/N-acetylglucosaminyl transferase EXT2: ext2 (132824498).
3. (Gal)2 (GlcA)2 (GlcNAc)1 (Xyl)1 (Ser)1 => (Gal)2 (GlcA)2 (GlcNAc)2 (Xyl)1 (Ser)1. UDP-N-acetyl-D-glucosamine + G00163 <=> UDP + G00164 (R05936, EC 2.4.1.224). Catalysed by alpha-1,4-N-acetylglucosaminyltransferase EXTL3: extl3.

[Further reactions]
  G00164 + UDP-D-glucuronate <=> G00165 + UDP (R10138, EC 2.4.1.225). Catalysed by glucuronyl/N-acetylglucosaminyl transferase EXT1: 132811644, 132829949; glucuronyl/N-acetylglucosaminyl transferase EXT2: ext2.
  G00165 + UDP-N-acetyl-D-glucosamine <=> G13062 + UDP (R10139, EC 2.4.1.224). Catalysed by glucuronyl/N-acetylglucosaminyl transferase EXT1: 132811644, 132829949; glucuronyl/N-acetylglucosaminyl transferase EXT2: ext2.

[Other genes on the map]
  132816016: heparan sulfate glucosamine 3-O-sulfotransferase 1-like [K01024; EC 2.8.2.23]
  132826457: heparan sulfate glucosamine 3-O-sulfotransferase 1-like [K01024; EC 2.8.2.23]
  132834294: D-glucuronyl C5-epimerase-like [K01793; EC 5.1.3.17]
  132819184: heparan sulfate 2-O-sulfotransferase HS2ST1 [K02513; EC 2.8.2.-]
  132821931: heparan sulfate 6-O-sulfotransferase HS6ST1 [K02514; EC 2.8.2.-]
  ndst1b (132823493): bifunctional heparan sulfate N-deacetylase/N-sulfotransferase 1b [K02576; EC 3.5.1.-, 2.8.2.8]
  ndst2a (132835071): bifunctional heparan sulfate N-deacetylase/N-sulfotransferase 2 [K02577; EC 3.5.1.-, 2.8.2.8]
  ndst3 (132820393): bifunctional heparan sulfate N-deacetylase/N-sulfotransferase 4 [K02579; EC 3.5.1.-, 2.8.2.8]
  132825600: heparan sulfate glucosamine 3-O-sulfotransferase 2-like [K07808; EC 2.8.2.29]
  132827837: heparan sulfate glucosamine 3-O-sulfotransferase 3B1-like [K07809; EC 2.8.2.30]
  132827839: heparan sulfate glucosamine 3-O-sulfotransferase 3A1-like [K07809; EC 2.8.2.30]
  hs3st3l (132827857): heparan sulfate (glucosamine) 3-O-sulfotransferase 3-like [K07809; EC 2.8.2.30]
  hs6st3b (132816682): heparan sulfate 6-O-sulfotransferase HS6ST3 [K08103; EC 2.8.2.-]
  132835349: heparan sulfate glucosamine 3-O-sulfotransferase 5 [K08104; EC 2.8.2.23]

[Modules complete in this genome]
  Glycosaminoglycan biosynthesis, linkage tetrasaccharide (M00057)
  Glycosaminoglycan biosynthesis, heparan sulfate backbone (M00059)
